Chorismate biosynthesis in Alkaliphilus serpentinus

Class: Metabolic intermediate biosynthesis. Proteins placed by automatic annotation (unreviewed entries).

Sub-pathway: chorismate from D-erythrose 4-phosphate and phosphoenolpyruvate
Step 2 of 7: 3-dehydroquinate synthase (EC 4.2.3.4). Genes: aroB (F8153_13305, A0A833HLX1)
  7-phospho-2-dehydro-3-deoxy-D-arabino-heptonate = 3-dehydroquinate + phosphate [RHEA:21968]
Step 3 of 7: 3-dehydroquinate dehydratase (EC 4.2.1.10). Genes: aroQ (F8153_11380, A0A833M8W7)
  3-dehydroquinate = 3-dehydroshikimate + H2O [RHEA:21096]
Step 4 of 7: shikimate dehydrogenase (NADP(+)) (EC 1.1.1.25). Genes: aroE (F8153_13310, A0A833HLT7)
  shikimate + NADP(+) = 3-dehydroshikimate + NADPH + H(+) [RHEA:17737]
Step 5 of 7: shikimate kinase (EC 2.7.1.71). Genes: aroK (F8153_13315, A0A833HLW1)
  shikimate + ATP = 3-phosphoshikimate + ADP + H(+) [RHEA:13121]
Step 6 of 7: 3-phosphoshikimate 1-carboxyvinyltransferase (EC 2.5.1.19). Genes: aroA (F8153_13295, A0A833M8P0)
  3-phosphoshikimate + phosphoenolpyruvate = 5-O-(1-carboxyvinyl)-3-phosphoshikimate + phosphate [RHEA:21256]
Step 7 of 7: chorismate synthase (EC 4.2.3.5). Genes: aroC (F8153_13300, A0A833HML5)
  5-O-(1-carboxyvinyl)-3-phosphoshikimate = chorismate + phosphate [RHEA:21020]
